A KEGG organism pathway
Organism: Halomonas aestuarii (Prokaryotes > Bacteria > other Gammaproteobacteria > Halomonas)
Derived from the reference map by orthology, which does not show that the pathway is active here.

Reaction sequence 1:
1) 3-Phospho-D-glycerate => 3-Phosphonooxypyruvate. 3-Phospho-D-glycerate + NAD+ <=> 3-Phosphonooxypyruvate + NADH + H+ (R01513, EC 1.1.1.95). Catalysed by D-3-phosphoglycerate dehydrogenase / 2-oxoglutarate reductase: BOX17_04945, BOX17_08150.
2) 3-Phosphonooxypyruvate => O-Phospho-L-serine. O-Phospho-L-serine + 2-Oxoglutarate <=> 3-Phosphonooxypyruvate + L-Glutamate (R04173, EC 2.6.1.52). Catalysed by phosphoserine aminotransferase: BOX17_00260.
3) O-Phospho-L-serine => L-Serine. O-Phospho-L-serine + H2O <=> L-Serine + Orthophosphate (R00582, EC 3.1.3.3). Catalysed by phosphoserine phosphatase: BOX17_03250.

Reaction sequence 2 (genes listed for only part of it):
1) Glycine => L-Serine. 5,10-Methylenetetrahydrofolate + Glycine + H2O <=> Tetrahydrofolate + L-Serine (R00945, EC 2.1.2.1). Catalysed by glycine hydroxymethyltransferase: glyA (BOX17_03710).
2) L-Serine => Hydroxypyruvate. L-Serine + Glyoxylate <=> Hydroxypyruvate + Glycine (R00588, EC 2.6.1.45). Catalysed by alanine-glyoxylate transaminase / serine-glyoxylate transaminase / serine-pyruvate transaminase: BOX17_04485.
3) Hydroxypyruvate => D-Glycerate. D-Glycerate + NAD+ <=> Hydroxypyruvate + NADH + H+ (R01388, EC 1.1.1.29). Catalysed by glycerate dehydrogenase: BOX17_15690.
4) D-Glycerate => 2-Phospho-D-glycerate. D-Glycerate + ATP <=> 2-Phospho-D-glycerate + ADP (R08572, EC 2.7.1.165). Catalysed by glycerate 2-kinase: BOX17_04375.
5) 2-Phospho-D-glycerate <=> Phosphoenolpyruvate. 2-Phospho-D-glycerate <=> Phosphoenolpyruvate + H2O (R00658, EC 4.2.1.11). Catalysed by enolase 1/2/3: BOX17_10220.
6) Phosphoenolpyruvate => Oxaloacetate. Orthophosphate + Oxaloacetate <=> H2O + Phosphoenolpyruvate + CO2 (R00345, EC 4.1.1.31). Catalysed by phosphoenolpyruvate carboxylase: BOX17_01195.
7) Oxaloacetate => (S)-Malate. (S)-Malate + NAD+ <=> Oxaloacetate + NADH + H+ (R00342, EC 1.1.1.37). Catalysed by malate dehydrogenase: BOX17_03420.
8) (S)-Malate => L-Malyl-CoA. Reaction R01256. No gene is listed for this step.
9) L-Malyl-CoA => Glyoxylate. Reaction R00473. No gene is listed for this step.
10) Glyoxylate => Glycine. Reaction R00588 (BOX17_04485), as in step 2 of reaction sequence 2.

Reaction sequence 3 (genes listed for only part of it):
1) D-Ribulose 5-phosphate + Formaldehyde => D-arabino-Hex-3-ulose 6-phosphate. Reaction R05338. No gene is listed for this step.
2) D-arabino-Hex-3-ulose 6-phosphate => D-Fructose 6-phosphate. Reaction R05339. No gene is listed for this step.
3) D-Fructose 6-phosphate => D-Fructose 1,6-bisphosphate. ATP + D-Fructose 6-phosphate <=> ADP + D-Fructose 1,6-bisphosphate (R00756, EC 2.7.1.11). Catalysed by ATP-dependent phosphofructokinase / diphosphate-dependent phosphofructokinase: BOX17_13800.
4) D-Fructose 1,6-bisphosphate <=> D-Glyceraldehyde 3-phosphate. D-Fructose 1,6-bisphosphate <=> Glycerone phosphate + D-Glyceraldehyde 3-phosphate (R01068, EC 4.1.2.13). Catalysed by fructose-bisphosphate aldolase, class II: BOX17_06450; fructose-bisphosphate aldolase, class I: BOX17_06435.

Further reactions:
  Acetate <=> Acetyl phosphate. ATP + Acetate <=> ADP + Acetyl phosphate (R00315, EC 2.7.2.1). Catalysed by acetate kinase: BOX17_15870, BOX17_12110.
  Acetyl phosphate <=> Acetyl-CoA. Acetyl-CoA + Orthophosphate <=> CoA + Acetyl phosphate (R00230, EC 2.3.1.8). Catalysed by phosphate acetyltransferase: BOX17_15865; phosphate acetyltransferase: BOX17_12105.
  Acetate <=> Acetyl-CoA. ATP + Acetate + CoA <=> AMP + Diphosphate + Acetyl-CoA (R00235, EC 6.2.1.1). Catalysed by acetyl-CoA synthetase: BOX17_13515, BOX17_10775, BOX17_11070.
  (2R)-3-Sulfolactate => 3-Sulfopyruvate. (2R)-3-Sulfolactate + NAD+ <=> 3-Sulfopyruvate + NADH + H+ (R07136, EC 1.1.1.37). Catalysed by malate dehydrogenase: BOX17_03420.
  L-Serine => 5,10-Methylenetetrahydromethanopterin. L-Serine + 5,6,7,8-Tetrahydromethanopterin <=> 5,10-Methylenetetrahydromethanopterin + Glycine + H2O (R09099, EC 2.1.2.1). Catalysed by glycine hydroxymethyltransferase: glyA.
  2-Phospho-D-glycerate <=> 3-Phospho-D-glycerate (R01518, EC 5.4.2.11, 5.4.2.12). Catalysed by 2,3-bisphosphoglycerate-independent phosphoglycerate mutase: BOX17_08085; 2,3-bisphosphoglycerate-dependent phosphoglycerate mutase: BOX17_14395.
  Formate => CO2. Formate + NAD+ <=> H+ + CO2 + NADH (R00519, EC 1.17.1.9). Catalysed by formate dehydrogenase major subunit: BOX17_15320, BOX17_07370; formate dehydrogenase iron-sulfur subunit: BOX17_15315; formate dehydrogenase subunit gamma: BOX17_15310; formate dehydrogenase beta subunit: BOX17_07375.
  Pyruvate => Phosphoenolpyruvate. ATP + Pyruvate + H2O <=> AMP + Phosphoenolpyruvate + Orthophosphate (R00199, EC 2.7.9.2). Catalysed by pyruvate, water dikinase: BOX17_01030, BOX17_00150.
  S-(Hydroxymethyl)glutathione => S-Formylglutathione. S-(Hydroxymethyl)glutathione + NAD+ <=> S-Formylglutathione + NADH + H+ (R06983, EC 1.1.1.284). Catalysed by S-(hydroxymethyl)glutathione dehydrogenase / alcohol dehydrogenase: BOX17_11525.
  S-Formylglutathione => Formate. S-Formylglutathione + H2O <=> Formate + Glutathione (R00527, EC 3.1.2.12). Catalysed by S-formylglutathione hydrolase: BOX17_11530.

The pathway described above: Methane metabolism - Halomonas aestuarii
KEGG pathway hsi00680
Class: Metabolism > Energy metabolism

Methane is metabolized principally by methanotrophs and methanogens in the global carbon cycle. Methanotrophs consume methane as the only source of carbon, while methanogens produce methane as a metabolic byproduct. Methylotrophs, which are microorganisms that can obtain energy for growth by oxidizing one-carbon compounds, such as methanol and methane, are situated between methanotrophs and methanogens. Methanogens can obtain energy for growth by converting a limited number of substrates to methane under anaerobic conditions. Three types of methanogenic pathways are known: CO2 to methane, methanol to methane, and acetate to methane. Methanogens use 2-mercaptoethanesulfonate (CoM; coenzyme M) as the terminal methyl carrier in methanogenesis and have four enzymes for CoM biosynthesis. Coenzyme B-Coenzyme M heterodisulfide reductase (Hdr), requiring for the final reaction steps of methanogenic pathway, is divided into two types: cytoplasmic HdrABC in most methanogens and membrane-bound HdrED in Methanosarcina species. In methanotrophs and methyltrophs methane is oxidized to form formaldehyde, which is at the diverging point for further oxidation to CO2 for energy source and assimilation for biosynthesis. There are three pathways that convert formaldehyde to C2 or C3 compounds: serine pathway, ribulose monophosphate pathway, and xylulose monophosphate pathway. The first two pathways are found in prokaryotes and the third is found in yeast. As a special case of methylotrophs, various amines can be used as carbon sources in trimethylamine metabolism.

Modules complete in this genome:
  Serine biosynthesis, glycerate-3P => serine (M00020)
